GMP biosynthesis via salvage pathway in Paenirhodobacter huangdaonensis

Class: Purine metabolism. Proteins placed by automatic annotation (unreviewed entries).

Sub-pathway: GMP from guanine
Step 1 of 1: hypoxanthine phosphoribosyltransferase (EC 2.4.2.8); xanthine phosphoribosyltransferase (EC 2.4.2.22). Genes: gpt (EOW66_03535, A0A443LWY2)
  GMP + diphosphate = guanine + 5-phospho-alpha-D-ribose 1-diphosphate [RHEA:25424]
  IMP + diphosphate = hypoxanthine + 5-phospho-alpha-D-ribose 1-diphosphate [RHEA:17973]
  XMP + diphosphate = xanthine + 5-phospho-alpha-D-ribose 1-diphosphate [RHEA:10800]
